Organism: Fragaria vesca
Source: MapMan bin assignment (PLAZA 5.0)

Genes assigned to this bin (2):
- FvH4_3g11260
- FvH4_6g27000

MapMan bin: RNA biosynthesis > transcriptional regulation > transcriptional repression > transcriptional co-repressor (ECAP)
Identifier: 15.5.51.2
Parent bin: RNA biosynthesis > transcriptional regulation > transcriptional repression
